# Calcium signaling pathway - Brugia malayi (filaria)
KEGG pathway bmy04020
Organism: Brugia malayi (filaria) (Eukaryotes > Animals > other Ecdysozoa > Nematodes)
Genes are placed on KEGG's reference pathway by orthology. The organism may not use every step.
Class: Environmental Information Processing > Signal transduction

Ca2+ that enters the cell from the outside is a principal source of signal Ca2+. Entry of Ca2+ is driven by the presence of a large electrochemical gradient across the plasma membrane. Cells use this external source of signal Ca2+ by activating various entry channels with widely different properties. The voltage-operated channels (VOCs) are found in excitable cells and generate the rapid Ca2+ fluxes that control fast cellular processes. There are many other Ca2+-entry channels, such as the receptor-operated channels (ROCs), for example the NMDA (N-methyl-D-aspartate) receptors (NMDARs) that respond to glutamate. There also are second-messenger-operated channels (SMOCs) and store-operated channels (SOCs). The other principal source of Ca2+ for signalling is the internal stores that are located primarily in the endoplasmic/sarcoplasmic reticulum (ER/SR), in which inositol-1,4,5-trisphosphate receptors (IP3Rs) or ryanodine receptors (RYRs) regulate the release of Ca2+. The principal activator of these channels is Ca2+ itself and this process of Ca2+-induced Ca2+ release is central to the mechanism of Ca2+ signalling. Various second messengers or modulators also control the release of Ca2+. IP3, which is generated by pathways using different isoforms of phospholipase C (PLCbeta, delta, epsilon, gamma and zeta), regulates the IP3Rs. Cyclic ADP-ribose (cADPR) releases Ca2+ via RYRs. Nicotinic acid adenine dinucleotide phosphate (NAADP) may activate a distinct Ca2+ release mechanism on separate acidic Ca2+ stores. Ca2+ release via the NAADP-sensitive mechanism may also feedback onto either RYRs or IP3Rs. cADPR and NAADP are generated by CD38. This enzyme might be sensitive to the cellular metabolism, as ATP and NADH inhibit it. The influx of Ca2+ from the environment or release from internal stores causes a very rapid and dramatic increase in cytoplasmic calcium concentration, which has been widely exploited for signal transduction. Some proteins, such as troponin C (TnC) involved in muscle contraction, directly bind to and sense Ca2+. However, in other cases Ca2+ is sensed through intermediate calcium sensors such as calmodulin (CALM).

Interactions and regulation (reference wiring, genes placed by orthology):
Key: -> activation, -| inhibition, => induced expression, =| repressed expression, --- binding, -+- dissociation, ..> indirect effect, -/- lost interaction, ... state change.
Bma-ncx-2 is linked to Sodium cation and Calcium cation (relation type not given)
Calcium cation is linked to Bma-plc-4.2 (relation type not given)
Bma-dop-1 -> Bma-gsa-1
Bma-gsa-1 -> Bma-acy-1
Bma-acy-1 is linked to Bma-kin-1 via 3',5'-Cyclic AMP
Bma-mca-2/Bma-mca-3 is linked to Calcium cation (relation type not given)
The complex of Bma-vdac-1 + Bm11543 + Bm5459/Bm6046/Bm8962 is linked to Calcium cation (relation type not given)
Bma-egl-19 is linked to Calcium cation (relation type not given)
Bma-egl-19 -> Bma-unc-68
Bma-unc-68 is linked to Calcium cation (relation type not given)
Bma-cca-1 is linked to Calcium cation (relation type not given)
Bma-sca-1 is linked to Calcium cation (relation type not given)
Bm6708 --- Bm2171 group (Bm2171, Bm3091, Bm17569, Bma-cmd-1, Bma-cal-2)
Bm2171 group is linked to Calcium cation (relation type not given)
Bma-tax-6/Bma-cnb-1 --- Bm2171 group
Bma-cmk-1 --- Bm2171 group
Bma-let-756 -> Bm5314/Bma-let-23/Bma-svh-2
Bma-ckr-2 -> Bma-egl-30
Bma-egl-30 -> Bm9957/Bma-egl-8
Bma-csq-1 --- the complex of Bm4944 + Bma-unc-68
1-Phosphatidyl-1D-myo-inositol 3,5-bisphosphate is linked to Bma-cup-5 (relation type not given)
Bma-cup-5 is linked to Calcium cation (relation type not given)

Genes:
Bma-ncx-2 (BM_BM2142): Uncharacterized protein [K05849]
Bma-mca-2 (BM_BM5210): calcium ATPase, putative [K05850; EC 7.2.2.10]
Bma-mca-3 (BM_BM14792): Membrane calcium atpase protein 3, isoform b, putative [K05850; EC 7.2.2.10]
Bma-dop-1 (BM_BM3382): Uncharacterized protein [K04144]
Bma-gsa-1 (BM_BM5243): Uncharacterized protein [K04632]
Bma-acy-1 (BM_BM3414): adenylate cyclase, type IX, putative [K08049; EC 4.6.1.1]
Bma-kin-1 (BM_BM7586): cAMP-dependent protein kinase catalytic subunit, putative [K04345; EC 2.7.11.11]
Bma-sca-1 (BM_BM5003): Calcium-transporting ATPase sarcoplasmic/endoplasmic reticulum type, putative [K05853; EC 7.2.2.10]
Bma-stim-1 (BM_BM6841): Uncharacterized protein [K16059]
Bma-egl-19 (BM_BM2825): Uncharacterized protein [K04851]
Bma-cca-1 (BM_BM2929): cation channel family protein [K04854]
Bma-unc-68 (BM_BM4999): Uncharacterized protein [K04962]
Bma-csq-1 (BM_BM3959): Uncharacterized protein [K23468]
Bm4944 (BM_BM4944): Uncharacterized protein [K00476; EC 1.14.11.16]
Bma-ckr-2 (BM_BM6455): Uncharacterized protein [K04194]
Bma-egl-30 (BM_BM5038): visual iGq-alpha protein, putative [K04634]
Bma-let-756 (BM_BM1980): Fibroblast growth factor family protein [K04358]
Bma-let-23 (BM_BM7615): Uncharacterized protein [K04361; EC 2.7.10.1]
Bm5314 (BM_BM5314): Uncharacterized protein [K05096; EC 2.7.10.1]
Bma-svh-2 (BM_BM5789): Uncharacterized protein [K05099; EC 2.7.10.1]
Bma-plc-4.2 (BM_BM5233): Phosphatidylinositol-specific phospholipase C, X domain containing protein [K05857; EC 3.1.4.11]
Bm9957 (BM_BM9957): Uncharacterized protein [K05858; EC 3.1.4.11]
Bma-egl-8 (BM_BM1768): Uncharacterized protein [K05858; EC 3.1.4.11]
Bma-cup-5 (BM_BM5376): Coelomocyte uptake defective protein 5, isoform c, putative [K04994]
Bma-vdac-1 (BM_BM5232): putative voltage-dependent anion-selective channel, putative [K15040]
Bm5459 (BM_BM5459): ADP,ATP carrier protein, heart/skeletal muscle isoform T1, putative [K05863]
Bm6046 (BM_BM6046): Uncharacterized protein [K05863]
Bm8962 (BM_BM8962): ADP,ATP carrier protein 1, putative [K05863]
Bm11543 (BM_BM11543): Uncharacterized protein [K09565; EC 5.2.1.8]
Bm2171 (BM_BM2171): Uncharacterized protein [K02183]
Bm3091 (BM_BM3091): EF hand family protein [K02183]
Bma-cmd-1 (BM_BM5901): Uncharacterized protein [K02183]
Bma-cal-2 (BM_BM17561): Uncharacterized protein [K02183]
Bm17569 (BM_BM17569): Uncharacterized protein [K02183]
Bm6708 (BM_BM6708): Uncharacterized protein [K00871; EC 2.7.11.19]
Bma-cmk-1 (BM_BM4856): Cam kinase protein 1, putative [K08794; EC 2.7.11.17]
Bma-tax-6 (BM_BM1917): Uncharacterized protein [K04348; EC 3.1.3.16]
Bma-cnb-1 (BM_BM4420): Uncharacterized protein [K06268]

Compounds on the reference map, across all species:
ATP; NADH; Calcium cation; Diacylglycerol; 3',5'-Cyclic AMP; D-myo-Inositol 1,4,5-trisphosphate; Sodium cation; Sphingosine 1-phosphate; 1-Phosphatidyl-1D-myo-inositol 3,5-bisphosphate; Cyclic ADP-ribose; Nicotinic acid adenine dinucleotide phosphate

Related pathways:
MAPK signaling pathway; Phosphatidylinositol signaling system
